Tryptophan metabolism - Mycolicibacterium boenickei
KEGG pathway mbok00380
Organism: Mycolicibacterium boenickei (Prokaryotes > Bacteria > Actinomycetota > Mycolicibacterium)
The steps and any description are KEGG's general ones. This genome's genes are matched to them by orthology.
Class: Metabolism > Amino acid metabolism

[Reactions]
* 2-Amino-3-carboxymuconate semialdehyde => 2-Aminomuconate semialdehyde. 2-Amino-3-carboxymuconate semialdehyde <=> 2-Aminomuconate semialdehyde + CO2 (R04323, EC 4.1.1.45). Catalysed by aminocarboxymuconate-semialdehyde decarboxylase: MBOE_35640.
* 3-Hydroxyanthranilate => Cinnavalininate. 2 3-Hydroxyanthranilate + 4 Oxygen <=> Cinnavalininate + 2 Superoxide + 2 Hydrogen peroxide + 2 H+ (R02670, EC 1.11.1.21, 1.11.1.6). Catalysed by catalase: MBOE_45810, katA_1 (MBOE_54310), katA_2 (MBOE_59910); catalase-peroxidase: katG1 (MBOE_08920).
* Indole-3-acetaldehyde => Indole-3-acetate. Indole-3-acetaldehyde + NAD+ + H2O <=> Indole-3-acetate + NADH + H+ (R02678, EC 1.2.1.3). Catalysed by aldehyde dehydrogenase (NAD+): MBOE_14970, MBOE_15170, MBOE_19810, MBOE_20960, MBOE_25020, MBOE_27430, MBOE_31950, MBOE_32050, MBOE_37590, MBOE_50230, MBOE_52910, MBOE_58510, MBOE_59370.
* (Indol-3-yl)acetamide => Indole-3-acetate. (Indol-3-yl)acetamide + H2O <=> Indole-3-acetate + Ammonia (R03096, EC 3.5.1.4). Catalysed by amidase: MBOE_16100, MBOE_34790, MBOE_41630, amiE_1 (MBOE_42630), MBOE_50420, amiE_2 (MBOE_61320).
* 3-Hydroxykynurenamine => 4,8-Dihydroxyquinoline. 3-Hydroxykynurenamine + Oxygen <=> 4,8-Dihydroxyquinoline + Ammonia + Hydrogen peroxide (R04907, EC 1.4.3.4). Catalysed by monoamine oxidase: MBOE_39730, MBOE_54770.
* 2-Oxoadipate => Glutaryl-CoA. 2-Oxoadipate + CoA + NAD+ <=> Glutaryl-CoA + CO2 + NADH + H+ (R01933, EC 1.2.1.-). Catalysed by dihydrolipoyl dehydrogenase: lpdA (MBOE_02810), pdhD (MBOE_18470).
* Glutaryl-CoA => Crotonoyl-CoA. Glutaryl-CoA + Electron-transferring flavoprotein <=> Crotonoyl-CoA + Reduced electron-transferring flavoprotein + CO2 (R02488, EC 1.3.8.6). Catalysed by glutaryl-CoA dehydrogenase: MBOE_50710, MBOE_60510.
* Crotonoyl-CoA => (S)-3-Hydroxybutanoyl-CoA. (S)-3-Hydroxybutanoyl-CoA <=> Crotonoyl-CoA + H2O (R03026, EC 4.2.1.17). Catalysed by enoyl-CoA hydratase: MBOE_26770, MBOE_32640, MBOE_45090, MBOE_52110; 3-hydroxyacyl-CoA dehydrogenase / enoyl-CoA hydratase / 3-hydroxybutyryl-CoA epimerase: MBOE_21990, MBOE_57950.
* (S)-3-Hydroxybutanoyl-CoA => Acetoacetyl-CoA. (S)-3-Hydroxybutanoyl-CoA + NAD+ <=> Acetoacetyl-CoA + NADH + H+ (R01975, EC 1.1.1.35). Catalysed by 3-hydroxyacyl-CoA dehydrogenase / enoyl-CoA hydratase / 3-hydroxybutyryl-CoA epimerase: MBOE_21990, MBOE_57950.
* Acetoacetyl-CoA => Acetyl-CoA. 2 Acetyl-CoA <=> CoA + Acetoacetyl-CoA (R00238, EC 2.3.1.16, 2.3.1.9). Catalysed by acetyl-CoA C-acetyltransferase: MBOE_03770, MBOE_15500, MBOE_21980, MBOE_23460, MBOE_24300, MBOE_26810, MBOE_30540, atoB (MBOE_31180), MBOE_37600, MBOE_40800, MBOE_53060, MBOE_53190, MBOE_57960, MBOE_59140, MBOE_59440.
* 5-Hydroxykynurenamine => 4,6-Dihydroxyquinoline. 5-Hydroxykynurenamine + H2O + Oxygen <=> 4,6-Dihydroxyquinoline + Ammonia + Hydrogen peroxide + H2O (R04908, EC 1.4.3.4). Catalysed by monoamine oxidase: MBOE_39730, MBOE_54770.
* Serotonin => 5-Hydroxyindoleacetaldehyde. Serotonin + H2O + Oxygen <=> 5-Hydroxyindoleacetaldehyde + Ammonia + Hydrogen peroxide (R02908, EC 1.4.3.4). Catalysed by monoamine oxidase: MBOE_39730, MBOE_54770.
* 5-Hydroxyindoleacetaldehyde => 5-Hydroxyindoleacetate. 5-Hydroxyindoleacetaldehyde + NAD+ + H2O <=> 5-Hydroxyindoleacetate + H+ + NADH (R04903, EC 1.2.1.3). Catalysed by aldehyde dehydrogenase (NAD+): MBOE_14970, MBOE_15170, MBOE_19810, MBOE_20960, MBOE_25020, MBOE_27430, MBOE_31950, MBOE_32050, MBOE_37590, MBOE_50230, MBOE_52910, MBOE_58510, MBOE_59370.
* Melatonin => 6-Hydroxymelatonin. Melatonin + [Reduced NADPH---hemoprotein reductase] + Oxygen <=> 6-Hydroxymelatonin + [Oxidized NADPH---hemoprotein reductase] + H2O (R03629, EC 1.14.14.1). Catalysed by cytochrome P450 / NADPH-cytochrome P450 reductase: MBOE_27830.
* Tryptamine => Indole-3-acetaldehyde. Tryptamine + H2O + Oxygen <=> Indole-3-acetaldehyde + Ammonia + Hydrogen peroxide (R02173, EC 1.4.3.4). Catalysed by monoamine oxidase: MBOE_39730, MBOE_54770.

[Compounds on the reference map, across all species]
Acetyl-CoA; L-Tryptophan; Anthranilate; 2-Oxoadipate; L-Kynurenine; Indolepyruvate; Acetoacetyl-CoA; Tryptamine; Indole; Glutaryl-CoA; 3-Hydroxyanthranilate; Indole-3-acetaldehyde; 5-Hydroxy-L-tryptophan; Serotonin; Crotonoyl-CoA; Indole-3-acetate; Indole-3-ethanol; N-Acetylserotonin; 7,8-Dihydroxykynurenate; (S)-3-Hydroxybutanoyl-CoA; 7,8-Dihydro-7,8-dihydroxykynurenate; 4-(2-Aminophenyl)-2,4-dioxobutanoate; Melatonin; 4-Hydroxy-2-quinolinecarboxylic acid; 2-Aminophenol; 2-Aminophenoxazin-3-one; N-Acetylisatin; 2-Aminomuconate; N-Acetylindoxyl; Xanthurenic acid; (Indol-3-yl)acetamide; L-Formylkynurenine; 2,3-Dihydroxyindole; Indole-3-acetaldehyde oxime; 3-Indoleacetonitrile; 3-Hydroxy-L-kynurenine; (Indol-3-yl)glycolaldehyde; gamma-Oxalocrotonate; 2-Formylaminobenzaldehyde; Quinolinate; 2-Aminomuconate semialdehyde; 2-Amino-3-carboxymuconate semialdehyde; 5-Hydroxyindoleacetaldehyde; 5-Hydroxyindoleacetate; 3-Hydroxykynurenamine; 4,8-Dihydroxyquinoline; 5-Hydroxykynurenamine; 4,6-Dihydroxyquinoline; Cinnavalininate; 5-(3'-Carboxy-3'-oxopropenyl)-4,6-dihydroxypicolinate; Formyl-N-acetyl-5-methoxykynurenamine; 6-Hydroxymelatonin; 3-Methylindolepyruvate; 4-(2-Amino-3-hydroxyphenyl)-2,4-dioxobutanoate; 5-Hydroxyindolepyruvate; Formyl-5-hydroxykynurenamine; 5-Hydroxy-N-formylkynurenine; 5-Hydroxykynurenine; 4-(2-Amino-5-hydroxyphenyl)-2,4-dioxobutanoate; Formylanthranilate; 5-(2'-Formylethyl)-4,6-dihydroxypicolinate; 5-(2'-Carboxyethyl)-4,6-dihydroxypicolinate; 5-(3'-Carboxy-3'-oxopropyl)-4,6-dihydroxypicolinate; Indoxyl; 5-Methoxytryptamine; 5-Methoxyindoleacetate; 6-Hydroxykynurenate; 8-Methoxykynurenate; 3-Methoxyanthranilate; 5-Hydroxyindoleacetylglycine; 3-Methyldioxyindole; 2-Formaminobenzoylacetate; Glucobrassicin; N-Methylserotonin; N-Methyltryptamine; Skatole; Picolinic acid; Indolylmethylthiohydroximate; Indolylmethyl-desulfoglucosinolate; S-(Indolylmethylthiohydroximoyl)-L-cysteine; N-Hydroxyl-tryptamine; (R)-(Indol-3-yl)lactate; 2-Oxoindole-3-acetate

[Related pathways]
* Glycolysis / Gluconeogenesis; Benzoate degradation; Phenylalanine, tyrosine and tryptophan biosynthesis; Aminobenzoate degradation; Nicotinate and nicotinamide metabolism
